Polypeptide chain elongation in Gordonia lacunae

Class: Protein biosynthesis. Proteins placed by automatic annotation (unreviewed entries).

Other members. Genes: efp (CA982_11140, A0A243QAD6)
